One subsystem of AGORA2 Bacteroides thetaiotaomicron ERR1022331, a genome-scale metabolic model of Bacteroides thetaiotaomicron ERR1022331, version 2.01: 4 reactions and 7 genes.

reaction | equation | compartment | EC | gene rule | PMID
8-amino-7-oxononanoate synthase | L-alanine + H+ + Pimeloyl-CoA <-> 8-Amino-7-oxononanoate + CO2 + CoA | cytosol | 2.3.1.47 | ERR1022331.contigs.RAST.CDS.3218 | -
adenosylmethionine-8-amino-7-oxononanoate transaminase | 8-Amino-7-oxononanoate + S-Adenosyl-L-methionine <-> S-Adenosyl-4-methylthio-2-oxobutanoate + 7,8-Diaminononanoate | cytosol | 2.6.1.62 | ERR1022331.contigs.RAST.CDS.3219 | -
dethiobiotin synthase | ATP + CO2 + 7,8-Diaminononanoate -> ADP + Dethiobiotin + 3 H+ + phosphate | cytosol | 6.3.3.3 | ERR1022331.contigs.RAST.CDS.3215 | -
biotin-carboxyl-carrier-protein:carbon-dioxide ligase (ADP-forming) | Holocarboxylase (biotin covalent bound to Lys residue of apoC) + ATP + Bicarbonate -> ADP + Carboxybiotin-carboxyl-carrier protein + H+ + phosphate | cytosol | - | unknown gene and (ERR1022331.contigs.RAST.CDS.1547 or ERR1022331.contigs.RAST.CDS.3212) and (ERR1022331.contigs.RAST.CDS.3213 or ERR1022331.contigs.RAST.CDS.1546) and unknown gene | -

Genes: ERR1022331.contigs.RAST.CDS.3219, ERR1022331.contigs.RAST.CDS.3218, ERR1022331.contigs.RAST.CDS.1547, ERR1022331.contigs.RAST.CDS.3212, ERR1022331.contigs.RAST.CDS.3213, ERR1022331.contigs.RAST.CDS.1546, ERR1022331.contigs.RAST.CDS.3215

Subsystem: Biotin metabolism